Galactose metabolism in Hymenobacter roseosalivarius DSM 11622

Class: Carbohydrate metabolism. Proteins placed by automatic annotation (unreviewed entries).

Member: UDP-glucose--hexose-1-phosphate uridylyltransferase (EC 2.7.7.12). Genes: SAMN00120144_1505 (A0A1W1V1N6)
  alpha-D-galactose 1-phosphate + UDP-alpha-D-glucose = alpha-D-glucose 1-phosphate + UDP-alpha-D-galactose [RHEA:13989]
Member: UDP-glucose 4-epimerase (EC 5.1.3.2). Genes: SAMN00120144_4258 (A0A1W1UKI7)
  UDP-alpha-D-glucose = UDP-alpha-D-galactose [RHEA:22168]
